Monobactam biosynthesis - Pectobacterium wasabiae
KEGG pathway pws00261
Organism: Pectobacterium wasabiae (Prokaryotes > Bacteria > Enterobacteria > Pectobacterium)
Derived from the reference map by orthology, which does not show that the pathway is active here.
Class: Metabolism > Biosynthesis of other secondary metabolites

Reactions
L-4-Hydroxyphenylglycine + L-Arginine + L-Serine => Nocardicin G. 5 ATP + 3 L-4-Hydroxyphenylglycine + L-Arginine + L-Serine + H2O <=> 5 AMP + 5 Diphosphate + Nocardicin G + L-4-Hydroxyphenylglycyl-L-arginine (R10880). Catalysed by MbtH protein: A7983_03715.
L-Aspartate => 4-Phospho-L-aspartate. ATP + L-Aspartate <=> ADP + 4-Phospho-L-aspartate (R00480, EC 2.7.2.4). Catalysed by aspartate kinase: A7983_04845; bifunctional aspartokinase / homoserine dehydrogenase 1: A7983_04380; bifunctional aspartokinase / homoserine dehydrogenase 2: A7983_06580.
Sulfate => Adenylyl sulfate. ATP + Sulfate <=> Diphosphate + Adenylyl sulfate (R00529, EC 2.7.7.4). Catalysed by sulfate adenylyltransferase subunit 1: A7983_02730; sulfate adenylyltransferase subunit 2: A7983_02735.
Pyruvate + L-Aspartate 4-semialdehyde => (2S,4S)-4-Hydroxy-2,3,4,5-tetrahydrodipicolinate. L-Aspartate 4-semialdehyde + Pyruvate <=> (2S,4S)-4-Hydroxy-2,3,4,5-tetrahydrodipicolinate + H2O (R10147, EC 4.3.3.7). Catalysed by 4-hydroxy-tetrahydrodipicolinate synthase: A7983_07360, A7983_05760, A7983_14815, A7983_03595, A7983_13775.
(2S,4S)-4-Hydroxy-2,3,4,5-tetrahydrodipicolinate => 2,3,4,5-Tetrahydrodipicolinate. 2,3,4,5-Tetrahydrodipicolinate + NAD+ + H2O <=> (2S,4S)-4-Hydroxy-2,3,4,5-tetrahydrodipicolinate + NADH + H+ (R04198, EC 1.17.1.8). Catalysed by 4-hydroxy-tetrahydrodipicolinate reductase: A7983_04285.
(2S,4S)-4-Hydroxy-2,3,4,5-tetrahydrodipicolinate => 2,3,4,5-Tetrahydrodipicolinate. 2,3,4,5-Tetrahydrodipicolinate + NADP+ + H2O <=> (2S,4S)-4-Hydroxy-2,3,4,5-tetrahydrodipicolinate + NADPH + H+ (R04199, EC 1.17.1.8). Catalysed by 4-hydroxy-tetrahydrodipicolinate reductase: A7983_04285.

Other genes on the map
A7983_05835: aspartate-semialdehyde dehydrogenase [K00133; EC 1.2.1.11]
